Organism: Aquipluma nitroreducens. Proteins placed by automatic annotation (unreviewed entries).

Member: purine-nucleoside phosphorylase (EC 2.4.2.1). Genes: AQPE_2189 (A0A5K7S974)
  a purine D-ribonucleoside + phosphate = a purine nucleobase + alpha-D-ribose 1-phosphate [RHEA:19805]
Other members. Genes: AQPE_1613 (A0A5K7S7C9)

Pathway: purine nucleoside salvage (purine metabolism) in Aquipluma nitroreducens.
